MapMan bin: RNA processing > messenger ribonucleoparticle (mRNP) export > TREX/THO mRNP trafficking complex > THO subcomplex > component THOC2/Tho2
Species: Anthoceros agrestis
Database: MapMan bin assignment (PLAZA 5.0)
Identifier: 16.10.1.1.2
Parent bin: RNA processing > messenger ribonucleoparticle (mRNP) export > TREX/THO mRNP trafficking complex > THO subcomplex

Genes assigned to this bin (2):
- AagrBONN_evm.TU.Sc2ySwM_117.1912
- AagrBONN_evm.TU.Sc2ySwM_368.2552
